Organism: Harpegnathos saltator. Proteins placed by automatic annotation (unreviewed entries).

Other members. Genes: EAI_13022 (E2B689), EAI_03750 (E2B846)

Pathway: protein neddylation (protein modification) in Harpegnathos saltator.
